One subsystem of Roseitalea-porphyridii (paromita98/RECONSTRUCTION-OF-GENOME-SCALE-METABOLIC-MODEL), a genome-scale metabolic model of Roseitalea porphyridii: 3 reactions.

reaction | equation | compartment | EC | gene rule | PMID
Chloroacetic acid halidohydrolase | H2O + Chloroacetic acid <=> H+ + Glycolate + Cl- | cytosol | 3.8.1.3 | - | -
rxn02050 | H+ + Glycolate + F- <=> H2O + HFA | cytosol | 3.8.1.3 | - | -
Haloacetate halidohydrolase | H2O + Haloacetate <=> H+ + Glycolate + Halide | cytosol | 3.8.1.3 | - | -

Subsystem: butachlor degradation